A KEGG organism pathway
Organism: Dokdonella koreensis (Prokaryotes > Bacteria > other Gammaproteobacteria > Dokdonella)
Genes are placed on KEGG's reference pathway by orthology. The organism may not use every step.

## Genes
  I596_1628: Exonuclease RecJ [K07462; EC 3.1.-.-]
  I596_819: Single-stranded DNA-binding protein [K03111]
  I596_3819: DNA replication and repair protein RecF [K03629]
  I596_498: DNA repair protein RecO [K03584]
  I596_2427: Recombination protein RecR [K06187]
  I596_2296: Protein RecA [K03553]
  I596_475: DNA polymerase I [K02335; EC 2.7.7.7]
  I596_2977: Holliday junction ATP-dependent DNA helicase RuvA [K03550]
  I596_2980: Holliday junction ATP-dependent DNA helicase RuvB [K03551; EC 5.6.2.4]
  I596_2976: Crossover junction endodeoxyribonuclease RuvC [K01159; EC 3.1.21.10]
  I596_2676: ATP-dependent DNA helicase RecG [K03655; EC 5.6.2.4]
  I596_2028: Exodeoxyribonuclease V subunit beta [K03582; EC 3.1.11.5]
  I596_2029: Exodeoxyribonuclease V subunit gamma [K03583; EC 3.1.11.5]
  I596_2027: Exodeoxyribonuclease V, subunit alpha [K03581; EC 3.1.11.5]
  I596_906: DNA polymerase III subunit alpha [K02337; EC 2.7.7.7]
  I596_3820: DNA polymerase III subunit beta [K02338; EC 2.7.7.7]
  I596_2429: DNA polymerase III subunits gamma and tau [K02343; EC 2.7.7.7]
  I596_2000: DNA polymerase III subunit delta [K02340; EC 2.7.7.7]
  I596_2273: DNA polymerase III, delta'' subunit [K02341; EC 2.7.7.7]
  I596_2126: DNA polymerase III, epsilon subunit [K02342; EC 2.7.7.7]
  I596_3220: DNA polymerase III subunit chi [K02339; EC 2.7.7.7]
  I596_3049: Helicase PriA essential for oriC/DnaA-independent DNA replication [K04066; EC 5.6.2.4]

This pathway is Homologous recombination - Dokdonella koreensis.
KEGG pathway dko03440
Class: Genetic Information Processing > Replication and repair
